Osmoregulated periplasmic glucan (OPG) biosynthesis in Pandoraea terrigena

Class: Glycan metabolism. Proteins placed by automatic annotation (unreviewed entries).

Other members. Genes: mdoG_1 (PTE31013_00707, A0A5E4SFB4), mdoG_2 (PTE31013_01281, A0A5E4TAA0), opgH (PTE31013_01280, A0A5E4TCN0)
